Organism: Solanum lycopersicum
Source: MapMan bin assignment (MapMan store resource 539)

Genes assigned to this bin (1):
- LOC101264619 (uncharacterized LOC101264619)

MapMan bin: Protein homeostasis > autophagy > nucleation complexes > complex-I component ATG14
Identifier: 19.3.2.5
Parent bin: Protein homeostasis > autophagy > nucleation complexes
